Organism: Chryseobacterium polytrichastri. Proteins placed by automatic annotation (unreviewed entries).

Member: glucose-6-phosphate isomerase (EC 5.3.1.9). Genes: pgi (SAMN05444267_101386, A0A1M6YKW1)
  alpha-D-glucose 6-phosphate = beta-D-fructose 6-phosphate [RHEA:11816]
Member: triose-phosphate isomerase (EC 5.3.1.1). Genes: tpiA (SAMN05444267_102116, A0A1M7C105)
  D-glyceraldehyde 3-phosphate = dihydroxyacetone phosphate [RHEA:18585]
Member: phosphoenolpyruvate carboxykinase (ATP) (EC 4.1.1.49). Genes: pckA (SAMN05444267_103633, A0A1M7GHJ4)
  oxaloacetate + ATP = phosphoenolpyruvate + ADP + CO2 [RHEA:18617]

Pathway: gluconeogenesis (carbohydrate biosynthesis) in Chryseobacterium polytrichastri.
